A KEGG organism pathway
Organism: Burkholderia cenocepacia H111 (Prokaryotes > Bacteria > Betaproteobacteria > Burkholderia)
The steps and any description are KEGG's general ones. This genome's genes are matched to them by orthology.

## Reactions
- O-1-Alk-1-enyl-2-acyl-sn-glycero-3-phosphoethanolamine => 1-Alkenyl-2-acylglycerol. O-1-Alk-1-enyl-2-acyl-sn-glycero-3-phosphoethanolamine + H2O <=> 1-Alkenyl-2-acylglycerol + Ethanolamine phosphate (R07381, EC 3.1.4.3). Catalysed by phospholipase C: I35_6328, I35_6605, I35_5328, I35_3222, plcN (I35_1038), I35_4315.
- Acylglycerone phosphate => O-Alkylglycerone phosphate. Acylglycerone phosphate + Long-chain alcohol <=> O-Alkylglycerone phosphate + Long-chain acid anion (R04311, EC 2.5.1.26). Catalysed by alkyldihydroxyacetonephosphate synthase: I35_4950.

This pathway is Ether lipid metabolism - Burkholderia cenocepacia H111.
KEGG pathway bceo00565
Class: Metabolism > Lipid metabolism
